One subsystem of AGORA2 Paeniclostridium sordellii AM370, a genome-scale metabolic model of Paeniclostridium sordellii AM370, version 2.01: 45 reactions and 33 genes.
Reactions are grouped by the subsystem they have in other AGORA2 strains.

1. 2,3-Cyclic UMP 3-nucleotidohydrolase, EC 3.1.4.16
   2,3-cyclic UMP(1-) + H2O → 3-UMP(2-) + H+  (cytoplasm)
   Genes: Paeniclostridium_sordellii_AM370__.RAST.CDS.793 or Paeniclostridium_sordellii_AM370__.RAST.CDS.794 or Paeniclostridium_sordellii_AM370__.RAST.CDS.1021

2. 2,3-Cyclic CMP 3-nucleotidohydrolase, EC 3.1.4.16
   2,3-Cyclic CMP + H2O → 3-cmp + H+  (cytoplasm)
   Genes: Paeniclostridium_sordellii_AM370__.RAST.CDS.794 or Paeniclostridium_sordellii_AM370__.RAST.CDS.793 or Paeniclostridium_sordellii_AM370__.RAST.CDS.1021

3. 2,3-Cyclic AMP 3-nucleotidohydrolase, EC 3.1.4.16
   2,3-Cyclic AMP + H2O → 3-AMP(2-) + H+  (cytoplasm)
   Genes: Paeniclostridium_sordellii_AM370__.RAST.CDS.793 or Paeniclostridium_sordellii_AM370__.RAST.CDS.794 or Paeniclostridium_sordellii_AM370__.RAST.CDS.1021

4. 2,3-Cyclic GMP 3-nucleotidohydrolase, EC 3.1.4.16
   2,3-Cyclic GMP + H2O → 3-GMP + H+  (cytoplasm)
   Genes: Paeniclostridium_sordellii_AM370__.RAST.CDS.793 or Paeniclostridium_sordellii_AM370__.RAST.CDS.794 or Paeniclostridium_sordellii_AM370__.RAST.CDS.1021

5. Adenylate Kinase, EC 2.7.4.3
   AMP + ATP ⇌ 2 ADP  (cytoplasm)
   Genes: Paeniclostridium_sordellii_AM370__.RAST.CDS.79

6. ADPribose Diphosphatase, EC 3.6.1.13
   ADPribose + H2O → AMP + 2 H+ + alpha-D-Ribose 5-phosphate  (cytoplasm)
   Genes: Paeniclostridium_sordellii_AM370__.RAST.CDS.2833 or Paeniclostridium_sordellii_AM370__.RAST.CDS.582

7. Adenylosuccinate Synthase, EC 6.3.4.4
   L-aspartate + GTP + IMP → N6-(1,2-Dicarboxyethyl)-AMP + GDP + 2 H+ + phosphate  (cytoplasm)
   Genes: Paeniclostridium_sordellii_AM370__.RAST.CDS.3388

8. 3, 5-Bisphosphate Nucleotidase, EC 3.1.3.7, 3.1.3.97
   H2O + adenosine 3,5-bismonophosphate(4-) → AMP + phosphate  (cytoplasm)

9. ATPcytidine 5-Phosphotransferase, EC 2.7.1.213, 2.7.1.48
   ATP + Cytidine → ADP + CMP + H+  (cytoplasm)
   Genes: Paeniclostridium_sordellii_AM370__.RAST.CDS.2824 or Paeniclostridium_sordellii_AM370__.RAST.CDS.3130

10. cytidine kinase (GTP), EC 2.7.1.213, 2.7.1.48
   Cytidine + GTP → CMP + GDP + H+  (cytoplasm)
   Genes: Paeniclostridium_sordellii_AM370__.RAST.CDS.2824 or Paeniclostridium_sordellii_AM370__.RAST.CDS.3130

11. ITPcytidine 5-phosphotransferase, EC 2.7.4.14
   Cytidine + ITP(3-) → CMP + H+ + IDP(3-)  (cytoplasm)
   Genes: Paeniclostridium_sordellii_AM370__.RAST.CDS.1837

12. Cytidylate Kinase (CMP), EC 2.7.4.14, 2.7.4.25
   ATP + CMP ⇌ ADP + CDP  (cytoplasm)
   Genes: Paeniclostridium_sordellii_AM370__.RAST.CDS.1837

13. Nucleoside-Diphosphate Kinase (ATP:CDP), EC 2.7.4.6
   ATP + CDP ⇌ ADP + CTP  (cytoplasm)

14. ribonucleoside-triphosphate reductase (CTP), EC 1.17.4.2
   CTP + Reduced thioredoxin → dCTP + H2O + Oxidized thioredoxin  (cytoplasm)
   Genes: Paeniclostridium_sordellii_AM370__.RAST.CDS.97 or Paeniclostridium_sordellii_AM370__.RAST.CDS.379

15. Ribonucleoside-Diphosphate Reductase (CDP), EC 1.17.4.1
   CDP + Reduced thioredoxin → dCDP + H2O + Oxidized thioredoxin  (cytoplasm)
   Genes: unknown gene and Paeniclostridium_sordellii_AM370__.RAST.CDS.1844 and Paeniclostridium_sordellii_AM370__.RAST.CDS.1845

16. Cytidylate Kinase (dCMP), EC 2.7.4.13, 2.7.4.14, 2.7.4.25
   ATP + dCMP ⇌ ADP + dCDP  (cytoplasm)
   Genes: Paeniclostridium_sordellii_AM370__.RAST.CDS.1837

17. Deoxyadenosine Deaminase, EC 3.5.4.4
   2-deoxyadenosine + H2O + H+ → Deoxyinosine + Ammonium  (cytoplasm)
   Genes: Paeniclostridium_sordellii_AM370__.RAST.CDS.1450 or Paeniclostridium_sordellii_AM370__.RAST.CDS.1936

18. Deoxyadenosine Kinase, EC 2.7.1.145, 2.7.1.74, 2.7.1.76
   ATP + 2-deoxyadenosine → ADP + dAMP(2-) + H+  (cytoplasm)
   Genes: (Paeniclostridium_sordellii_AM370__.RAST.CDS.3263 or Paeniclostridium_sordellii_AM370__.RAST.CDS.3262) and (Paeniclostridium_sordellii_AM370__.RAST.CDS.3263 or Paeniclostridium_sordellii_AM370__.RAST.CDS.3262)

19. ATP:AMP Phosphotransferase Ec:2.7.4.11
   ATP + dAMP(2-) ⇌ ADP + dADP  (cytoplasm)
   Genes: Paeniclostridium_sordellii_AM370__.RAST.CDS.79

20. guanylate kinase (GMPdATP), EC 2.7.4.8
   dATP + GMP ⇌ dADP + GDP  (cytoplasm)
   Genes: Paeniclostridium_sordellii_AM370__.RAST.CDS.2895

21. Deoxyuridine Kinase (ATP:Deoxyuridine), EC 2.7.1.145, 2.7.1.21
   ATP + Deoxyuridine → ADP + dUMP + H+  (cytoplasm)
   Genes: Paeniclostridium_sordellii_AM370__.RAST.CDS.159

22. Deoxyuridine Phosphorylase, EC 2.4.2.1, 2.4.2.2, 2.4.2.3, 2.4.2.4
   Deoxyuridine + phosphate ⇌ 2-Deoxy-D-ribose 1-phosphate + uracil  (cytoplasm)
   Genes: Paeniclostridium_sordellii_AM370__.RAST.CDS.2018 or Paeniclostridium_sordellii_AM370__.RAST.CDS.2829 or Paeniclostridium_sordellii_AM370__.RAST.CDS.776 or Paeniclostridium_sordellii_AM370__.RAST.CDS.1813 or Paeniclostridium_sordellii_AM370__.RAST.CDS.2828 or Paeniclostridium_sordellii_AM370__.RAST.CDS.2020

23. IMP Dehydrogenase, EC 1.1.1.205
   H2O + IMP + NAD+ → H+ + NADH + Xanthosine 5-phosphate  (cytoplasm)
   Genes: Paeniclostridium_sordellii_AM370__.RAST.CDS.3254 or Paeniclostridium_sordellii_AM370__.RAST.CDS.1226 or Paeniclostridium_sordellii_AM370__.RAST.CDS.178

24. GMP Synthase, EC 6.3.5.2
   ATP + L-glutamine + H2O + Xanthosine 5-phosphate → AMP + L-glutamate + GMP + 2 H+ + Diphosphate  (cytoplasm)
   Genes: Paeniclostridium_sordellii_AM370__.RAST.CDS.3253

25. Guanylate Kinase (GMP:ATP), EC 2.7.4.8
   ATP + GMP ⇌ ADP + GDP  (cytoplasm)
   Genes: Paeniclostridium_sordellii_AM370__.RAST.CDS.2895

26. Nucleoside-Diphosphate Kinase (ATP:GDP), EC 2.7.4.6
   ATP + GDP ⇌ ADP + GTP  (cytoplasm)

27. Nucleoside-Diphosphate Kinase (ATP:UDP), EC 2.7.4.6
   ATP + UDP ⇌ ADP + UTP  (cytoplasm)

28. UTPcytidine 5-phosphotransferase, EC 2.7.1.48
   Cytidine + UTP → CMP + H+ + UDP  (cytoplasm)
   Genes: Paeniclostridium_sordellii_AM370__.RAST.CDS.2824 or Paeniclostridium_sordellii_AM370__.RAST.CDS.3130

29. ribonucleoside-triphosphate reductase (UTP), EC 1.17.4.2
   Reduced thioredoxin + UTP → dUTP + H2O + Oxidized thioredoxin  (cytoplasm)
   Genes: Paeniclostridium_sordellii_AM370__.RAST.CDS.97 or Paeniclostridium_sordellii_AM370__.RAST.CDS.379

30. Purine-Nucleoside Phosphorylase (Adenosine), EC 2.4.2.1
   Adenosine + phosphate ⇌ Adenine + alpha-D-Ribose 1-phosphate  (cytoplasm)
   Genes: Paeniclostridium_sordellii_AM370__.RAST.CDS.2018 or Paeniclostridium_sordellii_AM370__.RAST.CDS.2829 or Paeniclostridium_sordellii_AM370__.RAST.CDS.776 or Paeniclostridium_sordellii_AM370__.RAST.CDS.1813

31. adenine deaminase, EC 3.5.4.2
   Adenine + H2O + H+ → Hypoxanthine + Ammonium  (cytoplasm)
   Genes: Paeniclostridium_sordellii_AM370__.RAST.CDS.2228

32. Purine-Nucleoside Phosphorylase (Xanthosine), EC 2.4.2.-, 2.4.2.1
   phosphate + xanthosine ⇌ alpha-D-Ribose 1-phosphate + Xanthine  (cytoplasm)
   Genes: Paeniclostridium_sordellii_AM370__.RAST.CDS.2018 or Paeniclostridium_sordellii_AM370__.RAST.CDS.2829 or Paeniclostridium_sordellii_AM370__.RAST.CDS.776 or Paeniclostridium_sordellii_AM370__.RAST.CDS.1813

33. Ribonucleoside-Diphosphate Reductase (ADP), EC 1.17.4.1
   ADP + Reduced thioredoxin → dADP + H2O + Oxidized thioredoxin  (cytoplasm)
   Genes: unknown gene and Paeniclostridium_sordellii_AM370__.RAST.CDS.1845 and Paeniclostridium_sordellii_AM370__.RAST.CDS.1844

34. Ribonucleoside-Diphosphate Reductase (GDP), EC 1.17.4.1
   GDP + Reduced thioredoxin → dGDP + H2O + Oxidized thioredoxin  (cytoplasm)
   Genes: Paeniclostridium_sordellii_AM370__.RAST.CDS.1845 and Paeniclostridium_sordellii_AM370__.RAST.CDS.1844 and unknown gene

35. Deoxyguanylate Kinase (dGMP:ATP), EC 2.7.4.12, 2.7.4.13, 2.7.4.8
   ATP + dGMP ⇌ ADP + dGDP  (cytoplasm)
   Genes: Paeniclostridium_sordellii_AM370__.RAST.CDS.2895

36. Ribonucleoside-Diphosphate Reductase (UDP), EC 1.17.4.1
   Reduced thioredoxin + UDP → dUDP + H2O + Oxidized thioredoxin  (cytoplasm)
   Genes: unknown gene and Paeniclostridium_sordellii_AM370__.RAST.CDS.1845 and Paeniclostridium_sordellii_AM370__.RAST.CDS.1844

37. ribonucleoside-triphosphate reductase (ATP), EC 1.17.4.2
   ATP + Reduced thioredoxin → dATP + H2O + Oxidized thioredoxin  (cytoplasm)
   Genes: Paeniclostridium_sordellii_AM370__.RAST.CDS.97 or Paeniclostridium_sordellii_AM370__.RAST.CDS.379

38. ribonucleoside-triphosphate reductase (GTP), EC 1.17.4.2
   GTP + Reduced thioredoxin → dGTP + H2O + Oxidized thioredoxin  (cytoplasm)
   Genes: Paeniclostridium_sordellii_AM370__.RAST.CDS.97 or Paeniclostridium_sordellii_AM370__.RAST.CDS.379

39. Nucleoside triphosphate tripolyhydrolase, EC 3.1.5.1
   dGTP + H2O → Deoxyguanosine + triphosphate(5-)  (cytoplasm)
   Genes: Paeniclostridium_sordellii_AM370__.RAST.CDS.1650

40. ATP:Deoxyguanosine 5-Phosphotransferase, EC 2.7.1.113
   ATP + Deoxyguanosine → ADP + dGMP + H+  (cytoplasm)
   Genes: (Paeniclostridium_sordellii_AM370__.RAST.CDS.3262 or Paeniclostridium_sordellii_AM370__.RAST.CDS.3263) and (Paeniclostridium_sordellii_AM370__.RAST.CDS.3262 or Paeniclostridium_sordellii_AM370__.RAST.CDS.3263)

41. adenylate kinase (Inorganic triphosphate), EC 2.7.4.3
   AMP + triphosphate(5-) ⇌ ADP + Diphosphate  (cytoplasm)
   Genes: Paeniclostridium_sordellii_AM370__.RAST.CDS.79

42. Thymidine Kinase (ATP:Thymidine), EC 2.7.1.145, 2.7.1.21
   ATP + Thymidine → ADP + dTMP + H+  (cytoplasm)
   Genes: Paeniclostridium_sordellii_AM370__.RAST.CDS.159

43. DTMP Kinase, EC 2.7.4.12, 2.7.4.13, 2.7.4.9
   ATP + dTMP → ADP + dTDP  (cytoplasm)
   Genes: Paeniclostridium_sordellii_AM370__.RAST.CDS.100

44. Nucleoside-Diphosphate Kinase (ATP:dTDP), EC 2.7.4.6
   ATP + dTDP ⇌ ADP + dTTP  (cytoplasm)

45. UMP Kinase, EC 2.7.4.14, 2.7.4.22, 2.7.4.4
   ATP + UMP ⇌ ADP + UDP  (cytoplasm)

Subsystem: Nucleotide interconversion